Organism: Schrenkiella parvula
Source: MapMan bin assignment (PLAZA 5.0)

Genes assigned to this bin (1):
- Sp5g01760

MapMan bin: Cytoskeleton organisation > microtubular network > microtubule Tubulin heterodimer formation > gamma-Tubulin Ring Complex (gamma-TuRC) > gamma tubulin component TUG1
Identifier: 20.1.2.1.1
Parent bin: Cytoskeleton organisation > microtubular network > microtubule Tubulin heterodimer formation > gamma-Tubulin Ring Complex (gamma-TuRC)
